Organism: Thermaurantimonas aggregans. Proteins placed by automatic annotation (unreviewed entries).

Member: UDP-glucose 4-epimerase (EC 5.1.3.2). Genes: JCM31826_10330 (A0A401XKQ1)
  UDP-alpha-D-glucose = UDP-alpha-D-galactose [RHEA:22168]

Pathway: galactose metabolism (carbohydrate metabolism) in Thermaurantimonas aggregans.
